Path2Models BMID000000141934: D-Glutamine and D-glutamate metabolism
Organism: Candida tropicalis (strain ATCC MYA-3404 / T1)
3 reactions and 5 genes.
The model assigns no subsystems; reactions are grouped by the KEGG pathway of their KEGG reaction, so a group may be only a fragment of its pathway. Arrows are two-way because the pipeline did not curate directions.

reaction | equation | compartment | EC | gene rule | PMID
MNXR32746_i: L-Glutamine amidohydrolase | H2O + L-glutamine zwitterion <-> NH4(+) + L-glutamate | intracellular | 1.4.1.13, 1.4.7.1, 3.5.1.2, 3.5.1.38, 4.3.3.6, 6.3.5.4, 6.3.5.5 | GLN1 | -
MNXR32818_i: L-glutamate:NAD+ oxidoreductase (deaminating) | H2O + NAD(+) + L-glutamate <-> H(+) + NADH(2-) + NH4(+) + 2-oxoglutarate | intracellular | 1.4.1.2, 1.4.1.3, 1.4.1.4 | GDH2 or GDH3 or AAT22 or GLT1 | -
MNXR33333_i: L-Glutamate:NADP+ oxidoreductase (deaminating) | H2O + NADP(+) + L-glutamate <-> H(+) + NH4(+) + 2-oxoglutarate + NADPH | intracellular | 1.4.1.13, 1.4.1.2, 1.4.1.3, 1.4.1.4 | GDH3 or AAT22 or GDH2 or GLT1 | -